Organism: Rhodopseudomonas palustris HaA2. Proteins placed by automatic annotation (unreviewed entries).

Sub-pathway: XMP from IMP
Step 1 of 1: IMP dehydrogenase (EC 1.1.1.205). Genes: guaB (RPB_3193, Q2IV71)
  IMP + NAD(+) + H2O = XMP + NADH + H(+) [RHEA:11708]

Pathway: XMP biosynthesis via de novo pathway (purine metabolism) in Rhodopseudomonas palustris HaA2.
